A KEGG organism pathway
Organism: Allofrancisella guangzhouensis (Prokaryotes > Bacteria > other Gammaproteobacteria > Allofrancisella)
The steps and any description are KEGG's general ones. This genome's genes are matched to them by orthology.
Only part of this genome's gene assignments is listed here.

Reactions
  3-Phospho-D-glyceroyl phosphate => D-Glyceraldehyde 3-phosphate. D-Glyceraldehyde 3-phosphate + Orthophosphate + NAD+ <=> 3-Phospho-D-glyceroyl phosphate + NADH + H+ (R01061, EC 1.2.1.12). Catalysed by glyceraldehyde 3-phosphate dehydrogenase (phosphorylating): SD28_06070.
  D-Glyceraldehyde 3-phosphate + Glycerone phosphate => D-Fructose 1,6-bisphosphate. D-Fructose 1,6-bisphosphate <=> Glycerone phosphate + D-Glyceraldehyde 3-phosphate (R01068, EC 4.1.2.13). Catalysed by fructose-bisphosphate aldolase, class II: SD28_06085.
  D-Fructose 1,6-bisphosphate => D-Fructose 6-phosphate. D-Fructose 1,6-bisphosphate + H2O <=> D-Fructose 6-phosphate + Orthophosphate (R00762, EC 3.1.3.11). Catalysed by fructose-1,6-bisphosphatase II: glpX (SD28_02770).
  D-Erythrose 4-phosphate + Glycerone phosphate => Sedoheptulose 1,7-bisphosphate. Sedoheptulose 1,7-bisphosphate <=> Glycerone phosphate + D-Erythrose 4-phosphate (R01829, EC 4.1.2.13). Catalysed by fructose-bisphosphate aldolase, class II: SD28_06085.

Name of this pathway: Carbon fixation in photosynthetic organisms - Allofrancisella guangzhouensis
KEGG pathway fgu00710
Class: Metabolism > Energy metabolism
